Alpha-ribazole biosynthesis in Streptomyces luteolifulvus

Class: Nucleoside biosynthesis. Proteins placed by automatic annotation (unreviewed entries).

Sub-pathway: alpha-ribazole from 5,6-dimethylbenzimidazole
Step 1 of 2: nicotinate-nucleotide--dimethylbenzimidazole phosphoribosyltransferase (EC 2.4.2.21). Genes: cobT (F7R91_32225, A0A6H9URF5), cobT (F7R91_07060, A0A6H9V7T1), cobT (F7R91_01460, A0A6H9VA27)
  5,6-dimethylbenzimidazole + nicotinate beta-D-ribonucleotide = alpha-ribazole 5'-phosphate + nicotinate + H(+) [RHEA:11196]
